L-proline degradation into L-glutamate in Sulfobacillus harzensis

Class: Amino-acid degradation. Proteins placed by automatic annotation (unreviewed entries).

Sub-pathway: L-glutamate from L-proline
Step 1 of 2: proline dehydrogenase (EC 1.5.5.2). Genes: HIJ39_06435 (A0A7Y0L2A8)
  L-proline + a quinone = (S)-1-pyrroline-5-carboxylate + a quinol + H(+) [RHEA:23784]
